One subsystem of KBase model GCF_000021965.1, a genome-scale metabolic model of Methanosphaerula palustris E1-9c: 14 reactions and 14 genes.
The model file names no subsystems; reactions are grouped by the subsystem or pathway that their identifiers have in BiGG, VMH, KEGG or MetaCyc, so a group may be only a fragment of its pathway.

1. ATP:pyruvate 2-O-phosphotransferase, EC 2.7.1.40
   ATP + Pyruvate <=> ADP + Phosphoenolpyruvate + H+  (cytosol)
   Genes: pyk

2. 2-phospho-D-glycerate hydro-lyase (phosphoenolpyruvate-forming), EC 4.2.1.11
   2-Phospho-D-glycerate <=> H2O + Phosphoenolpyruvate  (cytosol)
   Genes: eno

3. 2-Phospho-D-glycerate 2,3-phosphomutase, EC 5.4.2.1, 5.4.2.11, 5.4.2.12
   2-Phospho-D-glycerate <=> 3-Phosphoglycerate  (cytosol)
   Genes: gpmA or MPAL_RS13270

4. ATP:3-phospho-D-glycerate 1-phosphotransferase, EC 2.7.2.3
   ATP + 3-Phosphoglycerate <=> ADP + 1,3-Bisphospho-D-glycerate  (cytosol)
   Genes: MPAL_RS13360 and MPAL_RS07125

5. D-Glyceraldehyde-3-phosphate:NAD+ oxidoreductase(phosphorylating), EC 1.2.1.12, 1.2.1.59
   NAD + Phosphate + Glyceraldehyde3-phosphate <=> NADH + H+ + 1,3-Bisphospho-D-glycerate  (cytosol)
   Genes: MPAL_RS13940

6. D-Glyceraldehyde-3-phosphate:NADP+ oxidoreductase(phosphorylating), EC 1.2.1.13, 1.2.1.59
   NADPH + H+ + 1,3-Bisphospho-D-glycerate => NADP + Phosphate + Glyceraldehyde3-phosphate  (cytosol)
   Genes: MPAL_RS13940

7. D-glyceraldehyde-3-phosphate aldose-ketose-isomerase, EC 5.3.1.1
   Glyceraldehyde3-phosphate <=> Glycerone-phosphate  (cytosol)
   Genes: tpiA

8. Ethanol:NAD+ oxidoreductase, EC 1.1.1.1, 1.1.1.71
   NAD + Ethanol <=> NADH + H+ + Acetaldehyde  (cytosol)
   Genes: ercA

9. Acetaldehyde:NAD+ oxidoreductase, EC 1.2.1.3, 1.2.1.5
   H2O + NAD + Acetaldehyde <=> NADH + Acetate + 2 H+  (cytosol)
   Genes: MPAL_RS02860

10. Acetate:CoA ligase (AMP-forming), EC 6.2.1.1
   ATP + CoA + Acetate <=> PPi + AMP + Acetyl-CoA + H+  (cytosol)
   Genes: acs and acs

11. alpha-D-Glucose 6-phosphate ketol-isomerase, EC 5.1.3.15, 5.3.1.9
   D-glucose-6-phosphate <=> beta-D-Glucose 6-phosphate  (cytosol)
   Genes: MPAL_RS05995

12. beta-D-Glucose 6-phosphate ketol-isomerase, EC 5.3.1.9
   beta-D-Glucose 6-phosphate <=> D-fructose-6-phosphate  (cytosol)
   Genes: MPAL_RS05995

13. pyruvate:thiamin diphosphate acetaldehydetransferase (decarboxylating), EC 1.2.4.1, 2.2.1.6, 4.1.1.1
   Pyruvate + TPP + H+ => CO2 + 2-Hydroxyethyl-ThPP  (cytosol)
   Genes: ilvN and ilvB

14. alpha-D-Glucose 1-phosphate 1,6-phosphomutase, EC 5.4.2.2, 5.4.2.5
   D-glucose-6-phosphate => Glucose-1-phosphate  (cytosol)

Genes: pyk, MPAL_RS13940, MPAL_RS02860, MPAL_RS05995, tpiA, MPAL_RS13360, MPAL_RS07125, gpmA, MPAL_RS13270, ercA, ilvN, ilvB, eno, acs

Subsystem: Glycolysis / Gluconeogenesis